FAD biosynthesis in Calothrix parasitica NIES-267

Class: Cofactor biosynthesis. Proteins placed by automatic annotation (unreviewed entries).

Sub-pathway: FAD from FMN
Step 1 of 1: FAD synthase (EC 2.7.7.2); riboflavin kinase (EC 2.7.1.26). Genes: NIES267_67630 (A0A1Z4M164)
  FMN + ATP + H(+) = FAD + diphosphate [RHEA:17237]
  riboflavin + ATP = FMN + ADP + H(+) [RHEA:14357]
